Organism: Sequoiadendron giganteum
Source: MapMan bin assignment (PLAZA 5.0)

Genes assigned to this bin (1):
- SEGI_33451

MapMan bin: Nucleotide metabolism > purines > catabolism > ureidoglycolate amidohydrolase
Identifier: 6.1.5.10
Parent bin: Nucleotide metabolism > purines > catabolism
